Protoheme biosynthesis in Acidimicrobium ferrooxidans DSM 10331

Class: Porphyrin-containing compound metabolism. Proteins placed by automatic annotation (unreviewed entries).

Member: coproporphyrin ferrochelatase (EC 4.99.1.9). Genes: Afer_1519 (C7M0D4)
  Fe-coproporphyrin III + 2 H(+) = coproporphyrin III + Fe(2+) [RHEA:49572]
